A KEGG organism pathway
Organism: Deinococcus aetherius (Prokaryotes > Bacteria > Deinococcota > Deinococcus)
The steps and any description are KEGG's general ones. This genome's genes are matched to them by orthology.
Only part of this genome's gene assignments is listed here.

Interactions and regulation (reference wiring, genes placed by orthology):
* Key: -> activation, -| inhibition, => induced expression, =| repressed expression, --- binding, -+- dissociation, ..> indirect effect, -/- lost interaction, ... state change.
* DAETH_08210 [iscS] -> DAETH_02670 [TST]/DAETH_03020 [TST]
* moaD --- DAETH_02850 [moeB]
* moaD -> moaD
* DAETH_08210 [iscS] -> DAETH_02850 [moeB]

Genes:
* mnmA (DAETH_10740): tRNA-specific 2-thiouridylase MnmA [K00566; EC 2.8.1.13]
* DAETH_02670: thiosulfate sulfurtransferase [K01011; EC 2.8.1.1, 2.8.1.2]
* DAETH_03020: thiosulfate sulfurtransferase [K01011; EC 2.8.1.1, 2.8.1.2]
* moaC (DAETH_00890): cyclic pyranopterin monophosphate synthase accessory protein [K03637; EC 4.6.1.17]
* DAETH_07960: hypothetical protein [K03638; EC 2.7.7.75]
* moaA (DAETH_29290): GTP 3',8-cyclase [K03639; EC 4.1.99.22]
* DAETH_08210: aminotransferase V [K04487; EC 2.8.1.7]
* DAETH_02850: molybdopterin biosynthesis protein MoeB [K21029; EC 2.7.7.80]
* moaD (DAETH_02060): molybdopterin synthase sulfur carrier subunit [K21142; EC 2.8.1.12]

The pathway described above: Sulfur relay system - Deinococcus aetherius
KEGG pathway dah04122
Class: Genetic Information Processing > Folding, sorting and degradation
